Flavone and flavonol biosynthesis - Solanum tuberosum (potato)
KEGG pathway sot00944
Organism: Solanum tuberosum (potato) (Eukaryotes > Plants > Eudicots > Nightshade family)
Projected from a reference pathway through KEGG orthologs, so not all of it need apply to this organism.
Class: Metabolism > Biosynthesis of other secondary metabolites

Flavones and flavonols (3-hydroxyflavones) are common flavonoids in the plant kingdom. They are synthesized as part of the flavonoid modification pathways in aglycone and glucoside forms.

## Reactions
Apigenin => Luteolin. Apigenin + [Reduced NADPH---hemoprotein reductase] + Oxygen <=> Luteolin + [Oxidized NADPH---hemoprotein reductase] + H2O (R06537, EC 1.14.14.81, 1.14.14.82). Catalysed by flavonoid 3'-monooxygenase: F3'H (102593656); flavonoid 3',5'-hydroxylase: F3'5'H (102577676).
Kaempferol => Quercetin. Kaempferol + [Reduced NADPH---hemoprotein reductase] + Oxygen <=> Quercetin + [Oxidized NADPH---hemoprotein reductase] + H2O (R06538, EC 1.14.14.81, 1.14.14.82). Catalysed by flavonoid 3'-monooxygenase: F3'H; flavonoid 3',5'-hydroxylase: F3'5'H.
Isoquercitrin => Rutin. Isoquercitrin + UDP-L-rhamnose <=> Rutin + UDP (R04900, EC 2.4.1.159). Catalysed by flavonol-3-O-glucoside L-rhamnosyltransferase: 102581417.
Quercetin => Myricetin. Quercetin + [Reduced NADPH---hemoprotein reductase] + Oxygen <=> Myricetin + [Oxidized NADPH---hemoprotein reductase] + H2O (R10258, EC 1.14.14.81). Catalysed by flavonoid 3',5'-hydroxylase: F3'5'H.
Kaempferol 3-O-glucoside => Kaempferol-3-O-rutinoside. Kaempferol 3-O-glucoside + UDP-L-rhamnose <=> Kaempferol-3-O-rutinoside + UDP (R12046, EC 2.4.1.159). Catalysed by flavonol-3-O-glucoside L-rhamnosyltransferase: 102581417.
Kaempferol => Kaempferol-3-O-galactoside. Kaempferol + UDP-alpha-D-galactose <=> Kaempferol-3-O-galactoside + UDP (R06808, EC 2.4.1.234). Catalysed by kaempferol 3-O-beta-D-galactosyltransferase: 102580477.
